Organism: Actinomadura mexicana. Proteins placed by automatic annotation (unreviewed entries).

Member: aconitate hydratase (EC 4.2.1.3). Genes: SAMN06265355_108148 (A0A239A293)
  citrate = D-threo-isocitrate [RHEA:10336]
Member: 3-isopropylmalate dehydratase (EC 4.2.1.33). Genes: leuC (SAMN06265355_106366, A0A238YZS2)
  (2R,3S)-3-isopropylmalate = (2S)-2-isopropylmalate [RHEA:32287]

Pathway: propanoate degradation (organic acid metabolism) in Actinomadura mexicana.
